CTP biosynthesis via de novo pathway in Aquipseudomonas campi

Class: Pyrimidine metabolism. Proteins placed by automatic annotation (unreviewed entries).

Sub-pathway: UDP from UMP (UMPK route)
Step 1 of 1: UMP kinase (EC 2.7.4.22). Genes: pyrH (HNE05_03245, A0A6M8F858)
  UMP + ATP = UDP + ADP [RHEA:24400]

Sub-pathway: CTP from UDP
Step 2 of 2: CTP synthase (glutamine hydrolyzing) (EC 6.3.4.2). Genes: pyrG (HNE05_03325, A0A6M8FC29)
  UTP + L-glutamine + ATP + H2O = CTP + L-glutamate + ADP + phosphate + 2 H(+) [RHEA:26426]
  L-glutamine + H2O = L-glutamate + NH4(+) [RHEA:15889]
  UTP + NH4(+) + ATP = CTP + ADP + phosphate + 2 H(+) [RHEA:16597]
